AGORA2 Clostridium sporogenes PA 3679: Citric acid cycle
Organism: Clostridium sporogenes PA 3679
19 reactions and 13 genes.

reaction | equation | compartment | EC | gene rule | PMID
aconitase (half-reaction A, Citrate hydro-lyase) | Citrate <-> cis-Aconitate + H2O | cytosol | 4.2.1.3 | unknown gene and (IYC_RS16035 or CLSPO_RS02280) | -
aconitase (half-reaction B, Isocitrate hydro-lyase) | cis-Aconitate + H2O <-> Isocitrate | cytosol | 4.2.1.3 | unknown gene and (IYC_RS16035 or CLSPO_RS02280) | -
isocitrate dehydrogenase NAD | Isocitrate + NAD+ <-> 2-Oxoglutarate + CO2 + NADH | cytosol | 1.1.1.41 | 1075091.3.657_8.peg | -
isocitrate dehydrogenase (NADP) | Isocitrate + NADP+ <-> 2-Oxoglutarate + CO2 + NADPH | cytosol | 1.1.1.42 | - | -
2-oxoglutarate dehydrogenase | 2-Oxoglutarate + H+ + Thiamine diphosphate -> 3-Carboxy-1-hydroxypropyl-ThPP + CO2 | cytosol | 1.2.4.2 | 1075091.3.1149_13.peg or 1075091.3.1150_13.peg | -
3-Carboxy-1-hydroxypropyl-ThPP:lipoamide | 3-Carboxy-1-hydroxypropyl-ThPP + lipoamide <-> S-Succinyldihydrolipoamide + Thiamine diphosphate | cytosol | 1.2.4.2 | 1075091.3.1149_13.peg or 1075091.3.1150_13.peg | -
Oxaloacetate synthase, reversible | Citrate + CoA + H+ <-> Acetyl-CoA + H2O + Oxaloacetate | cytosol | 2.3.3.1, 2.3.3.3, 4.1.3.7 | WP_032883638.1 | -
Malate Dehydrogenase | L-malate + NAD+ <-> H+ + NADH + Oxaloacetate | cytosol | 1.1.1.299, 1.1.1.37 | 1075091.3.3135_38.peg | -
ITP oxaloacetate carboxy lyase adding ITP phosphoenolpyruvate forming, irreversible | ITP(3-) + Oxaloacetate -> CO2 + IDP(3-) + Phosphoenolpyruvate | cytosol | - | IYC_RS09010 or WP_003493202.1 | -
phosphoenolpyruvate carboxykinase | ATP + Oxaloacetate -> ADP + CO2 + Phosphoenolpyruvate | cytosol | 4.1.1.49 | 1075091.3.355_20.peg | -
2-oxoglutarate synthase (irreversible) | CO2 + Reduced ferredoxin + Succinyl-CoA -> 2-Oxoglutarate + CoA + Oxidized ferredoxin + H+ | cytosol | - | 1075091.3.2907_17.peg or 1075091.3.2908_15.peg or 1075091.3.2909_14.peg | -
succinate dehyrdogenase | FADH2 + Ubiquinone-8 <-> FAD + Ubiquinol-8 | cytosol | 1.3.99.1 | - | -
succinyl-CoA:enzyme N6-(dihydrolipoyl)lysine S-succinyltransferase, irreversible | dihydrolipoamide + Succinyl-CoA -> S-Succinyldihydrolipoamide + CoA | cytosol | - | 1075091.3.1149_13.peg or 1075091.3.1150_13.peg | -
fumarate reductase | Fumarate + Menaquinol 8 -> Menaquinone 8 + Succinate | cytosol | 1.3.99.1 | - | -
succinate dehydrogenase | FAD + Succinate <-> FADH2 + Fumarate | cytosol | 1.3.5.2 | - | -
fumarate reductase | 2-Demethylmenaquinol 8 + Fumarate -> 2-Demethylmenaquinone 8 + Succinate | cytosol | 1.3.99.1 | - | -
succinate dehydrogenase (irreversible) | Ubiquinone-8 + Succinate -> Fumarate + Ubiquinol-8 | cytosol | 1.3.5.2 | - | -
fumarate reductase | Fumarate + Ubiquinol-8 -> Ubiquinone-8 + Succinate | cytosol | 1.3.99.1 | - | -
Fumarase | Fumarate + H2O <-> L-malate | cytosol | 4.2.1.2 | - | -